arginine degradation VI (arginase 2 pathway)

Organism: Solanum tuberosum
Source: PotatoCyc_SGN Gramene table (computationally predicted pathway/genome database)

Identifier: ARG-PRO-PWY
Pathway class: L-arginine Degradation
Linked pathways: L-proline -> proline degradation I
Evidence in the reference record: computational

Summary (from the reference record of this pathway):
In AraCyc: The existence of this pathway in Arabidopsis is supported by literature evidence. Arabidopsis enzymes were found for each step of this pathway, suggesting its existence in this organism. However the pathway as it is presented remains to be confirmed. The computational assignment of enzymes and genes to the pathway remains to be validated. In the meantime, more information on curated enzymes from other species can be obtained by clicking on the pathway unification link to MetaCyc (see below).

Steps:
1. H2O + L-arginine => urea + L-ornithine (EC 3.5.3.1; ARGINASE-RXN)
   enzyme: ARGINASE, encoded by SGNU270638
2. L-ornithine + 2-oxoglutarate => L-glutamate + L-glutamate 5-semialdehyde (EC 2.6.1.13; ORNITHINE-GLU-AMINOTRANSFERASE-RXN)
   no enzyme is linked to this step in the database
3. L-glutamate 5-semialdehyde <=> H+ + H2O + (S)-1-pyrroline-5-carboxylate (SPONTPRO-RXN; spontaneous)
4. (S)-1-pyrroline-5-carboxylate + NAD(P)H + 2 H+ => L-proline + NAD(P)+ (EC 1.5.1.2; PYRROLINECARBREDUCT-RXN)
   enzyme: PYRROLINE-5-CARBOXYLATE REDUCTASE, encoded by SGNU280492

Genes (2): SGNU270638, SGNU280492
